A KEGG organism pathway
Organism: Pedobacter gandavensis (Prokaryotes > Bacteria > Bacteroidota > Pedobacter)
Genes are placed on KEGG's reference pathway by orthology. The organism may not use every step.

## Reaction sequence 1
(1) Phosphatidate => CDP-diacylglycerol. CTP + Phosphatidate <=> Diphosphate + CDP-diacylglycerol (R01799, EC 2.7.7.41). Catalysed by phosphatidate cytidylyltransferase: QG516_00685, QG516_14800.
(2) CDP-diacylglycerol => Phosphatidylserine. CDP-diacylglycerol + L-Serine <=> CMP + Phosphatidylserine (R01800, EC 2.7.8.8). Catalysed by CDP-diacylglycerol---serine O-phosphatidyltransferase: pssA (QG516_08930).
(3) Phosphatidylserine => Phosphatidylethanolamine. Phosphatidylserine <=> Phosphatidylethanolamine + CO2 (R02055, EC 4.1.1.65). Catalysed by phosphatidylserine decarboxylase: QG516_14960.

## Further reactions
1,2-Diacyl-sn-glycerol => Phosphatidate. ATP + 1,2-Diacyl-sn-glycerol <=> ADP + Phosphatidate (R02240, EC 2.7.1.107). Catalysed by diacylglycerol kinase (ATP): QG516_11180, QG516_16965.
Phosphatidylcholine => Choline phosphate + 1,2-Diacyl-sn-glycerol. Phosphatidylcholine + H2O <=> 1,2-Diacyl-sn-glycerol + Choline phosphate (R01312, EC 3.1.4.3). Catalysed by phospholipase C: QG516_06520, QG516_16905.
sn-Glycero-3-phosphocholine => sn-Glycerol 3-phosphate + Choline. sn-Glycero-3-phosphocholine + H2O <=> Choline + sn-Glycerol 3-phosphate (R01030, EC 3.1.4.46). Catalysed by glycerophosphoryl diester phosphodiesterase: QG516_02540, QG516_09855, QG516_14720, QG516_17090, QG516_17315.
sn-Glycerol 3-phosphate <=> Glycerone phosphate. sn-Glycerol 3-phosphate + NAD+ <=> Glycerone phosphate + NADH + H+ (R00842, EC 1.1.1.94). Catalysed by glycerol-3-phosphate dehydrogenase (NAD(P)+): QG516_17775.
1-Acyl-sn-glycerol 3-phosphate => Phosphatidate. Phosphatidate + CoA <=> 1-Acyl-sn-glycerol 3-phosphate + Acyl-CoA (R02241, EC 2.3.1.51). Catalysed by 1-acyl-sn-glycerol-3-phosphate acyltransferase: QG516_07350, QG516_16125.
sn-Glycerol 3-phosphate <=> Glycerone phosphate. sn-Glycerol 3-phosphate + NADP+ <=> Glycerone phosphate + NADPH + H+ (R00844, EC 1.1.1.94). Catalysed by glycerol-3-phosphate dehydrogenase (NAD(P)+): QG516_17775.
sn-Glycerol 3-phosphate <=> Glycerone phosphate. sn-Glycerol 3-phosphate + FAD <=> Glycerone phosphate + FADH2 (R00848, EC 1.1.5.3). Catalysed by glycerol-3-phosphate dehydrogenase: QG516_25850.
sn-Glycerol 3-phosphate => 1-Acyl-sn-glycerol 3-phosphate. Acyl phosphate + sn-Glycerol 3-phosphate <=> 1-Acyl-sn-glycerol 3-phosphate + Orthophosphate (R12241, EC 2.3.1.275). Catalysed by acyl phosphate:glycerol-3-phosphate acyltransferase: plsY (QG516_19420).
Phosphatidylethanolamine => Ethanolamine phosphate + 1,2-Diacyl-sn-glycerol. Phosphatidylethanolamine + H2O <=> 1,2-Diacyl-sn-glycerol + Ethanolamine phosphate (R02052, EC 3.1.4.3). Catalysed by phospholipase C: QG516_06520, QG516_16905.
sn-Glycero-3-phosphoethanolamine => Ethanolamine + sn-Glycerol 3-phosphate. sn-Glycero-3-phosphoethanolamine + H2O <=> Ethanolamine + sn-Glycerol 3-phosphate (R01470, EC 3.1.4.46). Catalysed by glycerophosphoryl diester phosphodiesterase: QG516_02540, QG516_09855, QG516_14720, QG516_17090, QG516_17315.
CDP-diacylglycerol => Phosphatidylglycerophosphate. CDP-diacylglycerol + sn-Glycerol 3-phosphate <=> CMP + Phosphatidylglycerophosphate (R01801, EC 2.7.8.5). Catalysed by CDP-diacylglycerol---glycerol-3-phosphate 3-phosphatidyltransferase: QG516_00680.
Phosphatidylglycerol => 1,2-Diacyl-sn-glycerol + 1,2-Diacyl-sn-glycerol. Phosphatidylglycerol + H2O <=> 1,2-Diacyl-sn-glycerol + sn-Glycerol 3-phosphate (R02027, EC 3.1.4.3). Catalysed by phospholipase C: QG516_06520, QG516_16905.
Phosphatidylglycerol => Cardiolipin. 2 Phosphatidylglycerol <=> Cardiolipin + Glycerol (R07390, EC 2.7.8.-). Catalysed by cardiolipin synthase A/B: cls (QG516_07060).

Name of this pathway: Glycerophospholipid metabolism - Pedobacter gandavensis
KEGG pathway pgj00564
Class: Metabolism > Lipid metabolism

## Modules complete in this genome
Phosphatidylethanolamine (PE) biosynthesis, PA => PS => PE (M00093)
